Organism: Mycolicibacterium brumae. Proteins placed by automatic annotation (unreviewed entries).

Member: tRNA-guanosine(34) preQ1 transglycosylase (EC 2.4.2.29). Genes: tgt (CQY22_005775, A0A2G5PDF9)
  7-aminomethyl-7-carbaguanine + guanosine(34) in tRNA = 7-aminomethyl-7-carbaguanosine(34) in tRNA + guanine [RHEA:24104]

Pathway: tRNA-queuosine biosynthesis (trna modification) in Mycolicibacterium brumae.
